One subsystem of Path2Models BMID000000141350, a genome-scale metabolic model of Serratia sp. AS12: 4 reactions and 10 genes.
The model assigns no subsystems; reactions are grouped by the KEGG pathway of their KEGG reaction, so a group may be only a fragment of its pathway. Arrows are two-way because the pipeline did not curate directions.

1. L-tyrosine:2-oxoglutarate aminotransferase, EC 2.6.1.1, 2.6.1.5, 2.6.1.57, 2.6.1.9
   2-oxoglutarate + L-tyrosine zwitterion <-> 3-(4-hydroxyphenyl)pyruvate + L-glutamate  (intracellular)
   Genes: SerAS12_1700 or SerAS12_1585 or SerAS12_2023 or SerAS12_3162 or SerAS12_4549 or MetaCyc_GH4I_194_MONOMER or MetaCyc_GH4I_3621_MONOMER or MetaCyc_GH4I_4646_MONOMER

2. L-Tyrosine:oxygen oxidoreductase (deaminating), EC 1.4.3.2
   H(+) + H2O + dioxygen + L-tyrosine zwitterion <-> H(+) + NH4(+) + 3-(4-hydroxyphenyl)pyruvate + hydrogen peroxide  (intracellular)
   Genes: SerAS12_1585 or SerAS12_1700 or SerAS12_2023 or SerAS12_3162 or SerAS12_4549

3. 3,4-Dihydroxy-L-phenylalanine carboxy-lyase, EC 4.1.1.25, 4.1.1.28
   H(+) + L-dopa zwitterion <-> CO(2) + dopamine  (intracellular)
   Genes: MetaCyc_GH4I_3191_MONOMER

4. L-tyrosine carboxy-lyase (tyramine-forming), EC 4.1.1.25, 4.1.1.28
   H(+) + L-tyrosine zwitterion <-> CO(2) + tyramine  (intracellular)
   Genes: MetaCyc_GH4I_4385_MONOMER

Subsystem: Isoquinoline alkaloid biosynthesis